A KEGG organism pathway
Organism: Frigidibacter mobilis (Prokaryotes > Bacteria > Alphaproteobacteria > Frigidibacter)
The steps and any description are KEGG's general ones. This genome's genes are matched to them by orthology.

## Reaction sequence 1
Step 1: Propanoyl-CoA => (S)-Methylmalonyl-CoA. ATP + Propanoyl-CoA + HCO3- <=> ADP + Orthophosphate + (S)-Methylmalonyl-CoA (R01859, EC 6.4.1.3). Catalysed by propionyl-CoA carboxylase alpha subunit: AKL17_2393; propionyl-CoA carboxylase beta subunit: AKL17_2399; acetyl-CoA/propionyl-CoA/long-chain acyl-CoA carboxylase, biotin carboxylase, biotin carboxyl carrier protein: AKL17_4463.
Step 2: (S)-Methylmalonyl-CoA <=> (R)-Methylmalonyl-CoA. (R)-Methylmalonyl-CoA <=> (S)-Methylmalonyl-CoA (R02765, EC 5.1.99.1). Catalysed by methylmalonyl-CoA/ethylmalonyl-CoA epimerase: AKL17_1163.
Step 3: (R)-Methylmalonyl-CoA <=> Succinyl-CoA (R00833, EC 5.4.99.2). Catalysed by methylmalonyl-CoA mutase: AKL17_2390.

## Reaction sequence 2 (genes listed for only part of it)
Step 1: L-Leucine <=> 4-Methyl-2-oxopentanoate. L-Leucine + 2-Oxoglutarate <=> 4-Methyl-2-oxopentanoate + L-Glutamate (R01090, EC 2.6.1.42). Catalysed by branched-chain amino acid aminotransferase: AKL17_0601, AKL17_4553, AKL17_4279.
Step 2: 4-Methyl-2-oxopentanoate + Enzyme N6-(lipoyl)lysine => [Dihydrolipoyllysine-residue (2-methylpropanoyl)transferase] S-(3-methylbutanoyl)dihydrolipoyllysine. Reaction R07601 then R07602. No gene is listed for this step.
Step 3: [Dihydrolipoyllysine-residue (2-methylpropanoyl)transferase] S-(3-methylbutanoyl)dihydrolipoyllysine => 3-Methylbutanoyl-CoA + Enzyme N6-(dihydrolipoyl)lysine. Reaction R04097. No gene is listed for this step.
Step 4: Enzyme N6-(dihydrolipoyl)lysine => Enzyme N6-(lipoyl)lysine. Enzyme N6-(dihydrolipoyl)lysine + NAD+ <=> Enzyme N6-(lipoyl)lysine + NADH + H+ (R07618, EC 1.8.1.4). Catalysed by dihydrolipoyl dehydrogenase: AKL17_3626, AKL17_2795.
Step 5: From the product of step 3: 3-Methylbutanoyl-CoA => 3-Methylcrotonyl-CoA. 3-Methylbutanoyl-CoA + FAD <=> 3-Methylcrotonyl-CoA + FADH2 (R04095, EC 1.3.8.4, 1.3.8.7). Catalysed by acyl-CoA dehydrogenase: AKL17_1610, AKL17_4340, AKL17_3p0168, AKL17_3p0023, AKL17_4451, AKL17_4333, AKL17_4402, AKL17_4420, AKL17_3092; isovaleryl-CoA dehydrogenase: AKL17_4466, AKL17_4467, AKL17_2333.
Step 6: 3-Methylcrotonyl-CoA => 3-Methylglutaconyl-CoA. ATP + 3-Methylcrotonyl-CoA + HCO3- <=> ADP + Orthophosphate + 3-Methylglutaconyl-CoA (R04138, EC 6.4.1.4). Catalysed by 3-methylcrotonyl-CoA carboxylase alpha subunit: AKL17_2330, AKL17_4336, AKL17_3p0024; 3-methylcrotonyl-CoA carboxylase beta subunit: AKL17_4456, AKL17_4461, AKL17_2331, AKL17_4335, AKL17_3p0026.
Step 7: 3-Methylglutaconyl-CoA <=> (S)-3-Hydroxy-3-methylglutaryl-CoA. (S)-3-Hydroxy-3-methylglutaryl-CoA <=> 3-Methylglutaconyl-CoA + H2O (R02085, EC 4.2.1.18). Catalysed by methylglutaconyl-CoA hydratase: AKL17_4453, AKL17_2327, AKL17_3p0025.
Step 8: (S)-3-Hydroxy-3-methylglutaryl-CoA => Acetoacetate. (S)-3-Hydroxy-3-methylglutaryl-CoA <=> Acetyl-CoA + Acetoacetate (R01360, EC 4.1.3.4). Catalysed by hydroxymethylglutaryl-CoA lyase: AKL17_2328, AKL17_4337.

## Further reactions
* (S)-2-Methylbutanoyl-CoA => 2-Methylbut-2-enoyl-CoA. (S)-2-Methylbutanoyl-CoA + Acceptor <=> 2-Methylbut-2-enoyl-CoA + Reduced acceptor (R03172, EC 1.3.8.7). Catalysed by acyl-CoA dehydrogenase: AKL17_1610, AKL17_4340, AKL17_3p0168, AKL17_3p0023, AKL17_4451, AKL17_4333, AKL17_4402, AKL17_4420, AKL17_3092.
* 2-Methylbut-2-enoyl-CoA => (2S,3S)-3-Hydroxy-2-methylbutanoyl-CoA. (2S,3S)-3-Hydroxy-2-methylbutanoyl-CoA <=> 2-Methylbut-2-enoyl-CoA + H2O (R04204, EC 4.2.1.17). Catalysed by 3-hydroxyacyl-CoA dehydrogenase / enoyl-CoA hydratase / 3-hydroxybutyryl-CoA epimerase: AKL17_3430.
* (2S,3S)-3-Hydroxy-2-methylbutanoyl-CoA <=> 2-Methylacetoacetyl-CoA. (2S,3S)-3-Hydroxy-2-methylbutanoyl-CoA + NAD+ <=> 2-Methylacetoacetyl-CoA + NADH + H+ (R04203, EC 1.1.1.35). Catalysed by 3-hydroxyacyl-CoA dehydrogenase / enoyl-CoA hydratase / 3-hydroxybutyryl-CoA epimerase: AKL17_3430.
* Acetyl-CoA <=> Acetoacetyl-CoA. 2 Acetyl-CoA <=> CoA + Acetoacetyl-CoA (R00238, EC 2.3.1.9). Catalysed by acetyl-CoA C-acetyltransferase: AKL17_3427, AKL17_3p0178, AKL17_3096, AKL17_4662, AKL17_0126, AKL17_0161.
* 2-Methylpropanoyl-CoA => 2-Methylprop-2-enoyl-CoA. 2-Methylpropanoyl-CoA + Acceptor <=> 2-Methylprop-2-enoyl-CoA + Reduced acceptor (R02661, EC 1.3.8.7). Catalysed by acyl-CoA dehydrogenase: AKL17_1610, AKL17_4340, AKL17_3p0168, AKL17_3p0023, AKL17_4451, AKL17_4333, AKL17_4402, AKL17_4420, AKL17_3092.
* 2-Methylprop-2-enoyl-CoA => (S)-3-Hydroxyisobutyryl-CoA. 2-Methylprop-2-enoyl-CoA + H2O <=> (S)-3-Hydroxyisobutyryl-CoA (R04224, EC 4.2.1.17). Catalysed by 3-hydroxyacyl-CoA dehydrogenase / enoyl-CoA hydratase / 3-hydroxybutyryl-CoA epimerase: AKL17_3430.
* (S)-3-Hydroxyisobutyrate <=> (S)-Methylmalonate semialdehyde. (S)-3-Hydroxyisobutyrate + NAD+ <=> (S)-Methylmalonate semialdehyde + NADH + H+ (R05066, EC 1.1.1.31). Catalysed by 3-hydroxyisobutyrate dehydrogenase: AKL17_1780, AKL17_2764.
* (S)-Methylmalonate semialdehyde => Methylmalonate. (S)-Methylmalonate semialdehyde + NAD+ + H2O <=> Methylmalonate + NADH + H+ (R03869, EC 1.2.1.3). Catalysed by aldehyde dehydrogenase (NAD+): AKL17_3216, AKL17_4669, AKL17_1124, AKL17_0827, AKL17_3300, AKL17_3304, AKL17_4360.
* Methylmalonate => (R)-Methylmalonyl-CoA. Methylmalonate + CoA + ATP <=> (R)-Methylmalonyl-CoA + AMP + Diphosphate (R03383, EC 6.2.1.-). Catalysed by malonyl-CoA/methylmalonyl-CoA synthetase: AKL17_1382.
* 3-Methylcrotonyl-CoA <=> 3-Hydroxyisovaleryl-CoA. 3-Hydroxyisovaleryl-CoA <=> 3-Methylcrotonyl-CoA + H2O (R04137, EC 4.2.1.17). Catalysed by 3-hydroxyacyl-CoA dehydrogenase / enoyl-CoA hydratase / 3-hydroxybutyryl-CoA epimerase: AKL17_3430.
* Acetoacetate <=> Acetoacetyl-CoA. Succinyl-CoA + Acetoacetate <=> Succinate + Acetoacetyl-CoA (R00410, EC 2.8.3.5). Catalysed by 3-oxoacid CoA-transferase subunit A: AKL17_3524; 3-oxoacid CoA-transferase subunit B: AKL17_3525.
* L-Valine <=> 3-Methyl-2-oxobutanoic acid. L-Valine + 2-Oxoglutarate <=> 3-Methyl-2-oxobutanoic acid + L-Glutamate (R01214, EC 2.6.1.42). Catalysed by branched-chain amino acid aminotransferase: AKL17_0601, AKL17_4553, AKL17_4279.
* 2-Methyl-3-oxopropanoate => Propanoyl-CoA. 2-Methyl-3-oxopropanoate + CoA + NAD+ <=> Propanoyl-CoA + CO2 + NADH + H+ (R00922, EC 1.2.1.27). Catalysed by malonate-semialdehyde dehydrogenase (acetylating) / methylmalonate-semialdehyde dehydrogenase: AKL17_1784.
* L-Isoleucine <=> (S)-3-Methyl-2-oxopentanoic acid. L-Isoleucine + 2-Oxoglutarate <=> (S)-3-Methyl-2-oxopentanoic acid + L-Glutamate (R02199, EC 2.6.1.42). Catalysed by branched-chain amino acid aminotransferase: AKL17_0601, AKL17_4553, AKL17_4279.
* L-3-Aminoisobutanoate <=> (S)-Methylmalonate semialdehyde. L-Alanine + (S)-Methylmalonate semialdehyde <=> Pyruvate + L-3-Aminoisobutanoate (R04187, EC 2.6.1.18). Catalysed by beta-alanine--pyruvate transaminase: AKL17_1980.

This pathway is Valine, leucine and isoleucine degradation - Frigidibacter mobilis.
KEGG pathway daa00280
Class: Metabolism > Amino acid metabolism

## Modules complete in this genome
* Propanoyl-CoA metabolism, propanoyl-CoA => succinyl-CoA (M00741)
